Helicobacter gastrocanis NHP19-003

Carbohydrate-active enzymes of this genome, by CAZy family (locus or protein name [GenBank protein]).
Taxonomy ID: 2849641
Lineage: cellular organisms; Bacteria; Pseudomonadati; Campylobacterota; Epsilonproteobacteria; Campylobacterales; Helicobacteraceae; Helicobacter
Glycoside Hydrolases (GH) in 3 proteins; GlycosylTransferases (GT) in 24 proteins; Polysaccharide Lyases (PL) in 1 proteins; Carbohydrate Esterases (CE) in 1 proteins; Carbohydrate-Binding Modules (CBM) in 1 proteins

GH23 (1): NHP190003_07760 (SlT) [BCZ17494.1]
GH23+CBM50 (1): NHP190003_04050 (DniR) [BCZ17123.1]
GH33 (1): NHP190003_05700 [BCZ17288.1]
GT2 (2): NHP190003_08950 (fragment) [BCZ17613.1]; NHP190003_08960 (fragment) [BCZ17614.1]
GT4 (4): NHP190003_12430 (CapJ) [BCZ17961.1]; NHP190003_00760 [BCZ16794.1]; NHP190003_11660 [BCZ17884.1]; NHP190003_12270 (fragment) [BCZ17945.1]
GT8 (1): NHP190003_15740 [BCZ18292.1]
GT9 (3): NHP190003_00330 (fragment) [BCZ16751.1]; NHP190003_00320 (fragment) [BCZ16750.1]; NHP190003_06950 (RfaC) [BCZ17413.1]
GT10 (4): NHP190003_05840 (fragment) [BCZ17302.1]; NHP190003_00820 (fragment) [BCZ16800.1]; NHP190003_00830 (fragment) [BCZ16801.1]; NHP190003_05830 (fragment) [BCZ17301.1]
GT19 (1): NHP190003_15260 (LpxB) [BCZ18244.1]
GT25 (2): NHP190003_11580 (Lex2b_1) [BCZ17876.1]; NHP190003_14600 (Lex2b_2) [BCZ18178.1]
GT28 (1): NHP190003_12190 (MurG) [BCZ17937.1]
GT30 (1): NHP190003_10890 (KdtA) [BCZ17807.1]
GT51 (1): NHP190003_05910 (Pbp-1A) [BCZ17309.1]
GT119 (2): NHP190003_09370 [BCZ17655.1]; NHP190003_01290 (FtsW) [BCZ16847.1]
GT121 (1): NHP190003_03230 [BCZ17041.1]
GTnc (1): NHP190003_09910 (fragment) [BCZ17709.1]
PL8 (1): NHP190003_06060 [BCZ17324.1]
CE11 (1): NHP190003_01630 (LpxC) [BCZ16881.1]